One subsystem of 54006.4 (emmamglass/ProbioticsAndWomensHealth), a genome-scale metabolic model of Aedoeadaptatus ivorii: 8 reactions and 8 genes.
The model file names no subsystems; reactions are grouped by the subsystem or pathway that their identifiers have in BiGG, VMH, KEGG or MetaCyc, so a group may be only a fragment of its pathway.
The model names genes by KEGG entries, such as piv:NCTC13079_01260. These are probably homologs, not this organism's own genes.

reaction | equation | compartment | EC | gene rule | PMID
Udp-N-Acetylmuramoyl-L-Alanyl-D-Glutamyl-L-Lysine:Alanyl-D-Alanine Ligase (Adp-Forming) | UDP-N-acetylmuramoyl-L-alanyl-D-glutamyl-L-lysine + ATP + Ala-Ala <-> UDP-N-acetylmuramoyl-L-alanyl-D-glutamyl-L-lysyl-D-alanyl-D-alanine + ADP + Phosphate + H+ | cytosol | 6.3.2.10 | piv:NCTC13079_01260 or slac:SKTS_14590 or hmo:HM1_1592 | -
Undecaprenyl-diphosphate phosphohydrolase | Bactoprenyl diphosphate + H2O -> Phosphate + 2 H+ + Undecaprenylphosphate | cytosol | 3.6.1.27 | piv:NCTC13079_01213 or piv:NCTC13079_00494 | -
Udpmurac(Oyl-L-Ala-D-Gamma-Glu-L-Lys-D-Ala-D-Ala):Undecaprenyl-Phosphate Phospho-N-Acetylmuramoyl-Pentapeptide-Transferase | Undecaprenylphosphate + UDPMurAc(oyl-L-Ala-D-gamma-Glu-L-Lys-D-Ala-D-Ala) <-> MurAc(oyl-L-Ala-D-gamma-Glu-L-Lys-D-Ala-D-Ala)-diphospho- undecaprenol + UMP | cytosol | 2.7.8.13 | piv:NCTC13079_00932 | -
Udp-N-Acetylmuramoyl-L-Alanyl-Gamma-D-Glutamyl-Meso-2,6-Diaminopimeloyl-D-Alanyl-D-Alanine:Undecaprenyl-Phosphate Phospho-N-Acetylmuramoyl-Pentapeptide-Transferase | Undecaprenylphosphate + UDP-N-acetylmuramoyl-L-alanyl-D-glutamyl-6-carboxy-L-lysyl-D-alanyl- D-alanine <-> Undecaprenyl-diphospho-N-acetylmuramoyl-L-alanyl-D-glutamyl-meso-2-6-diaminopimeloyl-D-alanyl-D-alanine + UMP | cytosol | 2.7.8.13 | piv:NCTC13079_00932 | -
Udp-N-Acetyl-D-Glucosamine:Undecaprenyl-Diphospho-N-Acetylmuramoyl-L-Alanyl-Gamma-D-Glutamyl-Meso-2,6-Diaminopimeloyl-D-Alanyl-D-Alanine 4-Beta-N-Acetylglucosaminlytransferase | UDP-N-acetylglucosamine + Undecaprenyl-diphospho-N-acetylmuramoyl-L-alanyl-D-glutamyl-meso-2-6-diaminopimeloyl-D-alanyl-D-alanine <-> Undecaprenyl-diphospho-N-acetylmuramoyl--N-acetylglucosamine-L-ala-D-glu-meso-2-6-diaminopimeloyl-D-ala-D-ala + UDP | cytosol | 2.4.1.227 | piv:NCTC13079_00929 or lxy:O159_16300 | -
Udp-N-Acetyl-D-Glucosamine:N-Acetyl-Alpha-D-Muramyl(Oyl-L-Ala-Gamma-D-Glu-L-Lys-D-Ala-D-Ala)-Diphosphoundecaprenol 4-Beta-N-Acetylglucosaminlytransferase | UDP-N-acetylglucosamine + MurAc(oyl-L-Ala-D-gamma-Glu-L-Lys-D-Ala-D-Ala)-diphospho- undecaprenol <-> Undecaprenyl-diphospho-N-acetylmuramoyl-(N-acetylglucosamine)-L-alanyl-gamma-D-glutamyl-L-lysyl-D-alanyl-D-alanine + UDP | cytosol | 2.4.1.227 | piv:NCTC13079_00929 or lxy:O159_16300 | -
UDP-N-acetylmuramoyl-L-alanyl-D-glutamate:L-lysine ligase | ATP + L-Lysine + UDP-N-acetylmuramoyl-L-alanyl-D-glutamate -> UDP-N-acetylmuramoyl-L-alanyl-gamma-D-glutamyl-L-lysine + ADP + Phosphate + H+ | cytosol | 6.3.2.7 | - | -
UDP-N-acetylmuramoyl-L-alanyl-D-glutamyl-L-lysine:alanyl-D-alanine | ATP + Ala-Ala + UDP-N-acetylmuramoyl-L-alanyl-gamma-D-glutamyl-L-lysine -> UDPMurAc(oyl-L-Ala-D-gamma-Glu-L-Lys-D-Ala-D-Ala) + ADP + Phosphate + H+ | cytosol | 6.3.2.10 | - | -

Genes: piv:NCTC13079_01260, slac:SKTS_14590, hmo:HM1_1592, piv:NCTC13079_00932, piv:NCTC13079_01213, piv:NCTC13079_00494, piv:NCTC13079_00929, lxy:O159_16300

Subsystem: Peptidoglycan biosynthesis